Organism: Stieleria bergensis. Proteins placed by automatic annotation (unreviewed entries).

Sub-pathway: 7,8-dihydroneopterin triphosphate from GTP
Step 1 of 1: GTP cyclohydrolase I (EC 3.5.4.16). Genes: folE2 (SV7mr_11500, A0A517SRA5)
  GTP + H2O = 7,8-dihydroneopterin 3'-triphosphate + formate + H(+) [RHEA:17473]

Pathway: 7,8-dihydroneopterin triphosphate biosynthesis (cofactor biosynthesis) in Stieleria bergensis.
